Virion - Hepatitis viruses - Leptopilina boulardi
KEGG pathway lbd03272
Organism: Leptopilina boulardi (Eukaryotes > Animals > Insects > Hymenoptera)
Genes are placed on KEGG's reference pathway by orthology. The organism may not use every step.
Only part of this genome's gene assignments is listed here.
Class: Genetic Information Processing > Information processing in viruses

Genes
  127280149: venom dipeptidyl peptidase 4-like [K01278; EC 3.4.14.5]
  127286921: venom dipeptidyl peptidase 4 [K01278; EC 3.4.14.5]
  Egfr (127284173): epidermal growth factor receptor isoform X1 [K04361; EC 2.7.10.1]
  127278309: CD63 antigen-like [K06497]
  127278937: CD63 antigen-like isoform X1 [K06497]
  127279052: CD9 antigen-like [K06508]
  127280227: lysosome-associated membrane glycoprotein 1-like [K06528]
  TSG101 (127282348): ESCRT-I complex subunit TSG101 [K12183]
  shrb (127282173): charged multivesicular body protein 4A/B [K12194]
  Vps4 (127281847): vacuolar protein-sorting-associated protein 4 [K12196]
  Chmp1 (127289178): charged multivesicular body protein 1 [K12197]
  ALiX (127282314): programmed cell death 6-interacting protein [K12200]
  127280882: charged multivesicular body protein 7 [K15053]
  Ist1 (127277533): vacuolar protein sorting-associated protein IST1 [K19476]
